Pyridoxine 5'-phosphate biosynthesis in Acinetobacter calcoaceticus

Class: Cofactor biosynthesis. Proteins placed by automatic annotation (unreviewed entries).

Sub-pathway: pyridoxine 5'-phosphate from D-erythrose 4-phosphate
Step 2 of 5: 4-phosphoerythronate dehydrogenase (EC 1.1.1.290). Genes: pdxB (EC844_10795, A0A4R1XYR4)
  4-phospho-D-erythronate + NAD(+) = (R)-3-hydroxy-2-oxo-4-phosphooxybutanoate + NADH + H(+) [RHEA:18829]
Step 3 of 5: phosphoserine transaminase (EC 2.6.1.52). Genes: serC (EC844_10972, A0A4R1XXG6)
  4-(phosphooxy)-L-threonine + 2-oxoglutarate = (R)-3-hydroxy-2-oxo-4-phosphooxybutanoate + L-glutamate [RHEA:16573]
  O-phospho-L-serine + 2-oxoglutarate = 3-phosphooxypyruvate + L-glutamate [RHEA:14329]
Step 4 of 5: 4-hydroxythreonine-4-phosphate dehydrogenase (EC 1.1.1.262). Genes: pdxA (EC844_12150, A0A4R1XN99)
  4-(phosphooxy)-L-threonine + NAD(+) = 3-amino-2-oxopropyl phosphate + CO2 + NADH [RHEA:32275]
Step 5 of 5: pyridoxine 5'-phosphate synthase (EC 2.6.99.2). Genes: pdxJ (EC844_10780, A0A4R1XZA7)
  3-amino-2-oxopropyl phosphate + 1-deoxy-D-xylulose 5-phosphate = pyridoxine 5'-phosphate + phosphate + 2 H2O + H(+) [RHEA:15265]
